# RNA processing > organelle machinery > ribonuclease activities > endoribonuclease (RNC3/4)

Organism: Lonicera japonica
Source: MapMan bin assignment (PLAZA 5.0)

Genes assigned to this bin (2):
- Lj5A45T77
- Lj9A518G85

Identifier: 16.11.1.8
Parent bin: RNA processing > organelle machinery > ribonuclease activities
